One carbon pool by folate - Cyclobacterium xiamenense
KEGG pathway cxi00670
Organism: Cyclobacterium xiamenense (Prokaryotes > Bacteria > Bacteroidota > Cyclobacterium)
Genes are placed on KEGG's reference pathway by orthology. The organism may not use every step.
Only part of this genome's gene assignments is listed here.
Class: Metabolism > Metabolism of cofactors and vitamins

Methionine degradation (module M00035, partly present):
Step 1: L-Methionine => S-Adenosyl-L-methionine. Orthophosphate + Diphosphate + S-Adenosyl-L-methionine <=> ATP + L-Methionine + H2O (R00177, EC 2.5.1.6). Catalysed by S-adenosylmethionine synthetase: metK (ABWH99_01925).
Step 2: S-Adenosyl-L-methionine => S-Adenosyl-L-homocysteine. Reaction R04858.
Step 3: S-Adenosyl-L-homocysteine => L-Homocysteine. S-Adenosyl-L-homocysteine + H2O <=> Adenosine + L-Homocysteine (R00192, EC 3.13.2.1). Catalysed by adenosylhomocysteinase: ahcY (ABWH99_10040).
Step 4: L-Serine + L-Homocysteine => L-Cystathionine. Reaction R01290.

Further reactions:
Tetrahydrofolate <=> 5,10-Methylenetetrahydrofolate. 5,10-Methylenetetrahydrofolate + Glycine + H2O <=> Tetrahydrofolate + L-Serine (R00945, EC 2.1.2.1). Catalysed by glycine hydroxymethyltransferase: glyA (ABWH99_04650).
Choline => Betaine aldehyde. Choline + Acceptor <=> Betaine aldehyde + Reduced acceptor (R01025, EC 1.1.99.1). Catalysed by choline dehydrogenase: betA (ABWH99_14275).
5-Methyltetrahydrofolate <=> Tetrahydrofolate. 5-Methyltetrahydrofolate + L-Homocysteine <=> Tetrahydrofolate + L-Methionine (R00946, EC 2.1.1.13). Catalysed by 5-methyltetrahydrofolate--homocysteine methyltransferase: metH (ABWH99_17220).
Tetrahydrofolate <=> 5,10-Methylenetetrahydrofolate. [Protein]-S8-aminomethyldihydrolipoyllysine + Tetrahydrofolate <=> Dihydrolipoylprotein + 5,10-Methylenetetrahydrofolate + Ammonia (R04125, EC 2.1.2.10). Catalysed by glycine cleavage system T protein (aminomethyltransferase): gcvT (ABWH99_07570).
5,10-Methylenetetrahydrofolate => 5-Methyltetrahydrofolate. 5-Methyltetrahydrofolate + NAD+ <=> 5,10-Methylenetetrahydrofolate + NADH + H+ (R07168, EC 1.5.1.54). Catalysed by methylenetetrahydrofolate reductase (NADH): metF (ABWH99_17215).
5,10-Methenyltetrahydrofolate => Folinic acid. Folinic acid <=> 5,10-Methenyltetrahydrofolate + H2O (R02300, EC 2.1.2.10). Catalysed by glycine cleavage system T protein (aminomethyltransferase): gcvT.
5,10-Methenyltetrahydrofolate => Tetrahydrofolate. 5'-Phosphoribosylglycinamide + 5,10-Methenyltetrahydrofolate + H2O <=> 5'-Phosphoribosyl-N-formylglycinamide + Tetrahydrofolate (R04326, EC 2.1.2.2). Catalysed by phosphoribosylglycinamide formyltransferase 1: purN (ABWH99_22695).
10-Formyltetrahydrofolate => Tetrahydrofolate. 10-Formyltetrahydrofolate + H2O <=> Formate + Tetrahydrofolate (R00944, EC 3.5.1.10). Catalysed by formyltetrahydrofolate deformylase: purU (ABWH99_04685).
10-Formyltetrahydrofolate <=> Tetrahydrofolate. 10-Formyltetrahydrofolate + 5'-Phosphoribosylglycinamide <=> Tetrahydrofolate + 5'-Phosphoribosyl-N-formylglycinamide (R04325, EC 2.1.2.2). Catalysed by phosphoribosylglycinamide formyltransferase 1: purN.
10-Formyltetrahydrofolate <=> Tetrahydrofolate. 10-Formyltetrahydrofolate + 1-(5'-Phosphoribosyl)-5-amino-4-imidazolecarboxamide <=> Tetrahydrofolate + 1-(5'-Phosphoribosyl)-5-formamido-4-imidazolecarboxamide (R04560, EC 2.1.2.3). Catalysed by phosphoribosylaminoimidazolecarboxamide formyltransferase / IMP cyclohydrolase: purH (ABWH99_22700).

Other genes on the map:
lpdA (ABWH99_16745): dihydrolipoyl dehydrogenase [K00382; EC 1.8.1.4]
lpdA (ABWH99_22490): dihydrolipoyl dehydrogenase [K00382; EC 1.8.1.4]
gcvH (ABWH99_08740): glycine cleavage system H protein [K02437]
